Dimethylallyl diphosphate biosynthesis in Leptospira andrefontaineae

Class: Isoprenoid biosynthesis. Proteins placed by automatic annotation (unreviewed entries).

Sub-pathway: dimethylallyl diphosphate from (2E)-4-hydroxy-3-methylbutenyl diphosphate
Step 1 of 1: 4-hydroxy-3-methylbut-2-enyl diphosphate reductase (EC 1.17.7.4). Genes: ispH (EHO65_13605, A0A4R9H304)
  dimethylallyl diphosphate + 2 oxidized [2Fe-2S]-[ferredoxin] + H2O = (2E)-4-hydroxy-3-methylbut-2-enyl diphosphate + 2 reduced [2Fe-2S]-[ferredoxin] + 2 H(+) [RHEA:24825]
  isopentenyl diphosphate + 2 oxidized [2Fe-2S]-[ferredoxin] + H2O = (2E)-4-hydroxy-3-methylbut-2-enyl diphosphate + 2 reduced [2Fe-2S]-[ferredoxin] + 2 H(+) [RHEA:24488]
